MapMan bin: Chromatin organisation > nucleosome remodeling > SWI/SNF chromatin remodeling complexes > core modules > component BSH
Species: Solanum tuberosum
Database: MapMan bin assignment (PLAZA 5.0)
Identifier: 12.4.1.1.5
Parent bin: Chromatin organisation > nucleosome remodeling > SWI/SNF chromatin remodeling complexes > core modules

Genes assigned to this bin (1):
- PGSC0003DMG400027786
